Butanoate metabolism in unclassified Oscillospiraceae (metagenomic species pangenome msp_0615)
Subsystem of Gut microbiome atlas model msp_0615, a genome-scale metabolic model of unclassified Oscillospiraceae (metagenomic species pangenome msp_0615). It holds 10 reactions.
The model file names no subsystems; reactions are grouped by the subsystem or pathway that their identifiers have in BiGG, VMH, KEGG or MetaCyc, so a group may be only a fragment of its pathway.

reaction | equation | compartment | EC | gene rule | PMID
rxn00871: Butanoyl-CoA:orthophosphate butanoyltransferase | Phosphate + H+ + Butyryl-CoA <-> CoA + Butanoylphosphate | cytosol | 2.3.1.19 | - | -
rxn01236: ATP:butyrate 1-phosphotransferase | ADP + Butanoylphosphate -> ATP + H+ + Butyrate | cytosol | 2.7.2.7 | - | -
rxn01201: 4-Hydroxybutanoate:NAD+ oxidoreductase | NADH + H+ + 4-Oxobutanoate -> NAD + 4-Hydroxybutanoate | cytosol | 1.1.1.61 | - | -
rxn03641: acetyl-CoA: 4-hydroxybutanoate CoA transferase | Acetyl-CoA + 4-Hydroxybutanoate <-> Acetate + 4-Hydroxybutyryl-CoA | cytosol | 2.8.3.- | - | -
rxn00875: Butanoyl-CoA:acetate CoA-transferase | Acetate + Butyryl-CoA -> Acetyl-CoA + Butyrate | cytosol | 2.8.3.8 | - | -
rxn03642: 4-hydroxybutyryl-CoA dehydratase | 4-Hydroxybutyryl-CoA <-> H2O + 3-Butenoyl-CoA | cytosol | 4.2.1.120 | - | -
rxn02171: Vinylacetyl-CoA delta3-delta2-isomerase | 3-Butenoyl-CoA <-> Crotonyl-CoA | cytosol | 5.3.3.3 | - | -
rxn01685: Acetoin:NAD+ oxidoreductase | NADH + H+ + DTYL -> NAD + ACTN | cytosol | 1.1.1.5, 1.1.1.4 | - | -
rxn01686: (S,S)-Butane-2,3-diol:NAD+ oxidoreductase | NADH + H+ + ACTN -> NAD + (S,S)-2,3-Butanediol | cytosol | 1.1.1.76 | - | -
rxn03468: 3-Butyn-1-al:NAD+ oxidoreductase | H2O + NAD + 3-Butyn-1-al -> NADH + 2 H+ + 3-Butynoate | cytosol | 1.2.1.3 | - | -